Organism: Liquorilactobacillus sucicola DSM 21376 = JCM 15457. Proteins placed by automatic annotation (unreviewed entries).

Member: glucosamine-1-phosphate N-acetyltransferase (EC 2.3.1.157); UDP-N-acetylglucosamine diphosphorylase (EC 2.7.7.23). Genes: glmU (FD15_GL000031, A0A023CZJ2)
  alpha-D-glucosamine 1-phosphate + acetyl-CoA = N-acetyl-alpha-D-glucosamine 1-phosphate + CoA + H(+) [RHEA:13725]
  N-acetyl-alpha-D-glucosamine 1-phosphate + UTP + H(+) = UDP-N-acetyl-alpha-D-glucosamine + diphosphate [RHEA:13509]

Pathway: LPS lipid A biosynthesis (bacterial outer membrane biogenesis) in Liquorilactobacillus sucicola DSM 21376 = JCM 15457.
